# Peptidoglycan biosynthesis - Actinopolyspora erythraea
KEGG pathway aey00550
Organism: Actinopolyspora erythraea (Prokaryotes > Bacteria > Actinomycetota > Actinopolyspora)
Derived from the reference map by orthology, which does not show that the pathway is active here.
Only part of this genome's gene assignments is listed here.
Class: Metabolism > Glycan biosynthesis and metabolism

Peptidoglycan is a macromolecule made of long aminosugar strands cross-linked by short peptides. It forms the cell wall in bacteria surrounding the cytoplasmic membrane. The glycan strands are typically comprised of repeating N-acetylglucosamine (GlcNAc) and N-acetylmuramic acid (MurNAc) disaccharides. Each MurNAc is linked to a peptide of three to five amino acid residues. Disaccharide subunits are first assembled on the cytoplasmic side of the bacterial membrane on a polyisoprenoid anchor (lipid I and II). Polymerization of disaccharide subunits by transglycosylases and cross-linking of glycan strands by transpeptidases occur on the other side of the membrane. Bacterial cell wall biosynthesis inhibitors form a major class of antibiotics.

## Reactions
- UDP-N-acetyl-alpha-D-glucosamine => UDP-N-acetyl-3-(1-carboxyvinyl)-D-glucosamine. Phosphoenolpyruvate + UDP-N-acetyl-alpha-D-glucosamine <=> UDP-N-acetyl-3-(1-carboxyvinyl)-D-glucosamine + Orthophosphate (R00660, EC 2.5.1.7). Catalysed by UDP-N-acetylglucosamine 1-carboxyvinyltransferase: murA (CDG81_05220).
- UDP-N-acetylmuramoyl-L-alanine => UDP-N-acetylmuramoyl-L-alanyl-D-glutamate. ATP + UDP-N-acetylmuramoyl-L-alanine + D-Glutamate <=> ADP + Orthophosphate + UDP-N-acetylmuramoyl-L-alanyl-D-glutamate (R02783, EC 6.3.2.9). Catalysed by UDP-N-acetylmuramoylalanine--D-glutamate ligase: murD (CDG81_07845).
- MurAc(oyl-L-Ala-D-gamma-Glu-L-Lys-D-Ala-D-Ala)-diphospho-undecaprenol => Undecaprenyl-diphospho-N-acetylmuramoyl-(N-acetylglucosamine)-L-alanyl-gamma-D-glutamyl-L-lysyl-D-alanyl-D-alanine. MurAc(oyl-L-Ala-D-gamma-Glu-L-Lys-D-Ala-D-Ala)-diphospho-undecaprenol + UDP-N-acetyl-alpha-D-glucosamine <=> Undecaprenyl-diphospho-N-acetylmuramoyl-(N-acetylglucosamine)-L-alanyl-gamma-D-glutamyl-L-lysyl-D-alanyl-D-alanine + UDP (R05662, EC 2.4.1.227). Catalysed by UDP-N-acetylglucosamine--N-acetylmuramyl-(pentapeptide) pyrophosphoryl-undecaprenol N-acetylglucosamine transferase: murG (CDG81_07855).
- UDP-N-acetylmuramoyl-L-alanyl-D-glutamate => UDP-N-acetylmuramoyl-L-alanyl-gamma-D-glutamyl-meso-2,6-diaminopimelate. ATP + UDP-N-acetylmuramoyl-L-alanyl-D-glutamate + meso-2,6-Diaminoheptanedioate <=> ADP + Orthophosphate + UDP-N-acetylmuramoyl-L-alanyl-gamma-D-glutamyl-meso-2,6-diaminopimelate (R02788, EC 6.3.2.13). Catalysed by UDP-N-acetylmuramoyl-L-alanyl-D-glutamate--2,6-diaminopimelate ligase: CDG81_07830.
- Undecaprenyl-diphospho-N-acetylmuramoyl-L-alanyl-D-glutamyl-meso-2,6-diaminopimeloyl-D-alanyl-D-alanine => Undecaprenyl-diphospho-N-acetylmuramoyl-(N-acetylglucosamine)-L-alanyl-D-glutamyl-meso-2,6-diaminopimeloyl-D-alanyl-D-alanine. Undecaprenyl-diphospho-N-acetylmuramoyl-L-alanyl-D-glutamyl-meso-2,6-diaminopimeloyl-D-alanyl-D-alanine + UDP-N-acetyl-alpha-D-glucosamine <=> Undecaprenyl-diphospho-N-acetylmuramoyl-(N-acetylglucosamine)-L-alanyl-D-glutamyl-meso-2,6-diaminopimeloyl-D-alanyl-D-alanine + UDP (R05032, EC 2.4.1.227). Catalysed by UDP-N-acetylglucosamine--N-acetylmuramyl-(pentapeptide) pyrophosphoryl-undecaprenol N-acetylglucosamine transferase: murG.
- trans,trans-Farnesyl diphosphate => di-trans,poly-cis-Undecaprenyl diphosphate. trans,trans-Farnesyl diphosphate + 8 Isopentenyl diphosphate <=> di-trans,poly-cis-Undecaprenyl diphosphate + 8 Diphosphate (R06447, EC 2.5.1.31). Catalysed by undecaprenyl diphosphate synthase: CDG81_06250.

## Other genes on the map
- CDG81_00155: penicillin-binding protein 2 [K05364]
- dacB (CDG81_01535): serine-type D-Ala-D-Ala carboxypeptidase/endopeptidase (penicillin-binding protein 4) [K07259; EC 3.4.16.4, 3.4.21.-]
- dacB (CDG81_08175): serine-type D-Ala-D-Ala carboxypeptidase/endopeptidase (penicillin-binding protein 4) [K07259; EC 3.4.16.4, 3.4.21.-]
